One subsystem of Path2Models BMID000000140938, a genome-scale metabolic model of Paramecium tetraurelia strain d4-2: 11 reactions and 11 genes.
The model assigns no subsystems; reactions are grouped by the KEGG pathway of their KEGG reaction, so a group may be only a fragment of its pathway. Arrows are two-way because the pipeline did not curate directions.

1. 5,6-Dihydrouracil:NADP+ oxidoreductase, EC 1.3.1.1, 1.3.1.2
   H(+) + uracil + NADPH <-> NADP(+) + 5,6-dihydrouracil  (intracellular)
   Genes: GSPATT00007208001

2. 5,6-Dihydrouracil:NAD+ oxidoreductase, EC 1.3.1.1
   H(+) + NADH(2-) + uracil <-> 5,6-dihydrouracil + NAD(+)  (intracellular)
   Genes: GSPATT00007208001

3. L-Valine:2-oxoglutarate aminotransferase, EC 2.6.1.42, 2.6.1.6
   3-methyl-2-oxobutanoate + L-glutamate <-> L-valine zwitterion + 2-oxoglutarate  (intracellular)
   Genes: GSPATT00017016001 or GSPATT00018967001 or GSPATT00024503001 or GSPATT00024529001

4. ATP:dephospho-CoA 3'-phosphotransferase, EC 2.7.1.24
   H(+) + CoA + ADP <-> ATP + 3'-dephospho-CoA(2-)  (intracellular)
   Genes: GSPATT00025068001

5. CoA:apo-[acyl-carrier-protein] pantetheinephosphotransferase, EC 2.7.8.-, 2.7.8.7
   CoA + apo-[acyl-carrier protein] <-> adenosine 3',5'-bisphosphate + holo-[acyl-carrier protein]  (intracellular)
   Genes: GSPATT00022647001

6. ATP:pantothenate 4'-phosphotransferase, EC 2.7.1.33, 2.7.1.34
   H(+) + D-pantetheine 4'-phosphate + ADP <-> pantetheine + ATP  (intracellular)
   Genes: GSPATT00001538001 or GSPATT00002520001

7. N-[(R)-4'-Phosphopantothenoyl]-L-cysteine carboxy-lyase, EC 4.1.1.36
   H(+) + N-[(R)-4-phosphonatopantothenoyl]-L-cysteinate <-> CO(2) + D-pantetheine 4'-phosphate  (intracellular)
   Genes: GSPATT00010007001

8. ATP:pantothenate 4'-phosphotransferase, EC 2.7.1.33
   H(+) + N-[(R)-4-phosphonatopantothenoyl]-L-cysteinate + ADP <-> ATP + N-[(R)-pantothenoyl]-L-cysteinate  (intracellular)
   Genes: GSPATT00001538001 or GSPATT00002520001

9. (R)-4'-Phosphopantothenate:L-cysteine ligase, EC 6.3.2.5
   H(+) + diphosphate(3-) + AMP + N-[(R)-4-phosphonatopantothenoyl]-L-cysteinate <-> ATP + (R)-4'-phosphopantothenate + L-cysteine zwitterion  (intracellular)
   Genes: GSPATT00015070001

10. (R)-4'-Phosphopantothenate:L-cysteine ligase, EC 6.3.2.5
   (R)-4'-phosphopantothenate + L-cysteine zwitterion + CTP(3-) <-> H(+) + diphosphate(3-) + CMP + N-[(R)-4-phosphonatopantothenoyl]-L-cysteinate  (intracellular)
   Genes: GSPATT00015070001

11. ATP:pantothenate 4'-phosphotransferase, EC 2.7.1.33
   H(+) + (R)-4'-phosphopantothenate + ADP <-> ATP + (R)-pantothenate  (intracellular)
   Genes: GSPATT00001538001 or GSPATT00002520001

Genes: GSPATT00007208001, GSPATT00017016001, GSPATT00018967001, GSPATT00024503001, GSPATT00024529001, GSPATT00025068001, GSPATT00022647001, GSPATT00001538001, GSPATT00002520001, GSPATT00010007001, GSPATT00015070001

Subsystem: Pantothenate and CoA biosynthesis